Organism: Suillus luteus UH-Slu-Lm8-n1. Proteins placed by automatic annotation (unreviewed entries).

Sub-pathway: L-histidine from 5-phospho-alpha-D-ribose 1-diphosphate
Step 1 of 9: ATP phosphoribosyltransferase (EC 2.4.2.17). Genes: CY34DRAFT_806173 (A0A0D0ATS9)
  1-(5-phospho-beta-D-ribosyl)-ATP + diphosphate = 5-phospho-alpha-D-ribose 1-diphosphate + ATP [RHEA:18473]
Step 3 of 9: phosphoribosyl-AMP cyclohydrolase (EC 3.5.4.19); phosphoribosyl-ATP diphosphatase (EC 3.6.1.31); histidinol dehydrogenase (EC 1.1.1.23). Genes: CY34DRAFT_797754 (A0A0D0BTS9)
  1-(5-phospho-beta-D-ribosyl)-5'-AMP + H2O = 1-(5-phospho-beta-D-ribosyl)-5-[(5-phospho-beta-D-ribosylamino)methylideneamino]imidazole-4-carboxamide [RHEA:20049]
  1-(5-phospho-beta-D-ribosyl)-ATP + H2O = 1-(5-phospho-beta-D-ribosyl)-5'-AMP + diphosphate + H(+) [RHEA:22828]
  L-histidinol + 2 NAD(+) + H2O = L-histidine + 2 NADH + 3 H(+) [RHEA:20641]
Step 4 of 9: 1-(5-phosphoribosyl)-5-[(5-phosphoribosylamino)methylideneamino]imidazole-4-carboxamide isomerase (EC 5.3.1.16). Genes: CY34DRAFT_797702 (A0A0D0BGZ8)
  1-(5-phospho-beta-D-ribosyl)-5-[(5-phospho-beta-D-ribosylamino)methylideneamino]imidazole-4-carboxamide = 5-[(5-phospho-1-deoxy-D-ribulos-1-ylimino)methylamino]-1-(5-phospho-beta-D-ribosyl)imidazole-4-carboxamide [RHEA:15469]
Step 5 of 9: imidazole glycerol-phosphate synthase (EC 4.3.2.10); glutaminase (EC 3.5.1.2). Genes: CY34DRAFT_798947 (A0A0D0BYF1)
  5-[(5-phospho-1-deoxy-D-ribulos-1-ylimino)methylamino]-1-(5-phospho-beta-D-ribosyl)imidazole-4-carboxamide + L-glutamine = D-erythro-1-(imidazol-4-yl)glycerol 3-phosphate + 5-amino-1-(5-phospho-beta-D-ribosyl)imidazole-4-carboxamide + L-glutamate + H(+) [RHEA:24793]
  L-glutamine + H2O = L-glutamate + NH4(+) [RHEA:15889]
Step 6 of 9: imidazoleglycerol-phosphate dehydratase (EC 4.2.1.19). Genes: CY34DRAFT_801172 (A0A0D0BS54)
  D-erythro-1-(imidazol-4-yl)glycerol 3-phosphate = 3-(imidazol-4-yl)-2-oxopropyl phosphate + H2O [RHEA:11040]
Step 8 of 9: histidinol-phosphatase (EC 3.1.3.15). Genes: CY34DRAFT_94408 (A0A0D0AX37)
  L-histidinol phosphate + H2O = L-histidinol + phosphate [RHEA:14465]

Pathway: L-histidine biosynthesis (amino-acid biosynthesis) in Suillus luteus UH-Slu-Lm8-n1.
